Organism: Phocaeicola vulgatus CL09T03C04. Proteins placed by automatic annotation (unreviewed entries).

Sub-pathway: L-tryptophan from chorismate
Step 2 of 5: anthranilate phosphoribosyltransferase (EC 2.4.2.18). Genes: trpD (HMPREF1058_02528, I9U4U7)
  N-(5-phospho-beta-D-ribosyl)anthranilate + diphosphate = 5-phospho-alpha-D-ribose 1-diphosphate + anthranilate [RHEA:11768]
Step 3 of 5: phosphoribosylanthranilate isomerase (EC 5.3.1.24). Genes: trpF (HMPREF1058_02526, I9U3Z0)
  N-(5-phospho-beta-D-ribosyl)anthranilate = 1-(2-carboxyphenylamino)-1-deoxy-D-ribulose 5-phosphate [RHEA:21540]
Step 4 of 5: indole-3-glycerol-phosphate synthase (EC 4.1.1.48). Genes: HMPREF1058_02527 (I8ZPH2)
  1-(2-carboxyphenylamino)-1-deoxy-D-ribulose 5-phosphate + H(+) = (1S,2R)-1-C-(indol-3-yl)glycerol 3-phosphate + CO2 + H2O [RHEA:23476]
Step 5 of 5: tryptophan synthase (EC 4.2.1.20). Genes: trpA (HMPREF1058_02525, I8ZN04), trpB (HMPREF1058_02531, I9U3Z4), HMPREF1058_00605 (I9UK55)
  (1S,2R)-1-C-(indol-3-yl)glycerol 3-phosphate + L-serine = D-glyceraldehyde 3-phosphate + L-tryptophan + H2O [RHEA:10532]

Pathway: L-tryptophan biosynthesis (amino-acid biosynthesis) in Phocaeicola vulgatus CL09T03C04.
